Pathway: Biosynthesis of 12-, 14- and 16-membered macrolides - Streptomyces flavofungini
KEGG pathway sfp00522
Organism: Streptomyces flavofungini (Prokaryotes > Bacteria > Actinomycetota > Streptomyces)
Derived from the reference map by orthology, which does not show that the pathway is active here.
Class: Metabolism > Metabolism of terpenoids and polyketides

Reactions
* Protomycinolide IV => Mycinamicin VIII. dTDP-D-desosamine + Protomycinolide IV <=> Mycinamicin VIII + dTDP (R10876, EC 2.4.1.-). Catalysed by protomycinolide IV desosaminyltransferase: QUY26_02235.
